Ethanolamine degradation in Bradyrhizobium amphicarpaeae

Class: Amine and polyamine degradation. Proteins placed by automatic annotation (unreviewed entries).

Member: ethanolamine ammonia-lyase (EC 4.3.1.7). Genes: eutC (CIT40_09480, A0A2U8PRY3), eutB (CIT40_09470, A0A2U8Q3N1)
  ethanolamine = acetaldehyde + NH4(+) [RHEA:15313]
